EMBL GEMs Magnetovibrio blakemorei MV 1: Transport, Inner Membrane
Organism: Magnetovibrio blakemorei MV 1
108 reactions and 34 genes.
The model file names no subsystems; reactions are grouped by the subsystem or pathway that their identifiers have in BiGG, VMH, KEGG or MetaCyc, so a group may be only a fragment of its pathway.

- 2-Acyl-sn-glycero-3-phosphoethanolamine (n-C12:0) [periplasm] => 2-Acyl-sn-glycero-3-phosphoethanolamine (n-C12:0) [cytosol]. 2-Acyl-sn-glycero-3-phosphoethanolamine (n-C12:0) transporter via facilitated diffusion (periplasm), no gene assigned.
- 2-Acyl-sn-glycero-3-phosphoethanolamine (n-C14:0) [periplasm] => 2-Acyl-sn-glycero-3-phosphoethanolamine (n-C14:0) [cytosol]. 2-Acyl-sn-glycero-3-phosphoethanolamine (n-C14:0) transporter via facilitated diffusion (periplasm), no gene assigned.
- 2-Acyl-sn-glycero-3-phosphoethanolamine (n-C14:1) [periplasm] => 2-Acyl-sn-glycero-3-phosphoethanolamine (n-C14:1) [cytosol]. 2-Acyl-sn-glycero-3-phosphoethanolamine (n-C14:1) transporter via facilitated diffusion (periplasm), no gene assigned.
- 2-Acyl-sn-glycero-3-phosphoethanolamine (n-C16:1) [periplasm] => 2-Acyl-sn-glycero-3-phosphoethanolamine (n-C16:1) [cytosol]. 2-Acyl-sn-glycero-3-phosphoethanolamine (n-C16:1) transporter via facilitated diffusion (periplasm), no gene assigned.
- 2-Acyl-sn-glycero-3-phosphoethanolamine (n-C18:1) [periplasm] => 2-Acyl-sn-glycero-3-phosphoethanolamine (n-C18:1) [cytosol]. 2-Acyl-sn-glycero-3-phosphoethanolamine (n-C18:1) transporter via facilitated diffusion (periplasm), no gene assigned.
- 2-Acyl-sn-glycero-3-phosphoglycerol (n-C12:0) [periplasm] => 2-Acyl-sn-glycero-3-phosphoglycerol (n-C12:0) [cytosol]. 2-Acyl-sn-glycero-3-phosphoglycerol (n-C12:0) transporter via facilitated diffusion (periplasm), no gene assigned.
- 2-Acyl-sn-glycero-3-phosphoglycerol (n-C14:0) [periplasm] => 2-Acyl-sn-glycero-3-phosphoglycerol (n-C14:0) [cytosol]. 2-Acyl-sn-glycero-3-phosphoglycerol (n-C14:0) transporter via facilitated diffusion (periplasm), no gene assigned.
- 2-Acyl-sn-glycero-3-phosphoglycerol (n-C14:1) [periplasm] => 2-Acyl-sn-glycero-3-phosphoglycerol (n-C14:1) [cytosol]. 2-Acyl-sn-glycero-3-phosphoglycerol (n-C14:1) transporter via facilitated diffusion (periplasm), no gene assigned.
- 2-Acyl-sn-glycero-3-phosphoglycerol (n-C16:0) [periplasm] => 2-Acyl-sn-glycero-3-phosphoglycerol (n-C16:0) [cytosol]. 2-Acyl-sn-glycero-3-phosphoglycerol (n-C16:0) transporter via facilitated diffusion (periplasm), no gene assigned.
- 2-Acyl-sn-glycero-3-phosphoglycerol (n-C16:1) [periplasm] => 2-Acyl-sn-glycero-3-phosphoglycerol (n-C16:1) [cytosol]. 2-Acyl-sn-glycero-3-phosphoglycerol (n-C16:1) transporter via facilitated diffusion (periplasm), no gene assigned.
- 2-Acyl-sn-glycero-3-phosphoglycerol (n-C18:0) [periplasm] => 2-Acyl-sn-glycero-3-phosphoglycerol (n-C18:0) [cytosol]. 2-Acyl-sn-glycero-3-phosphoglycerol (n-C18:0) transporter via facilitated diffusion (periplasm), no gene assigned.
- 2-Acyl-sn-glycero-3-phosphoglycerol (n-C18:1) [periplasm] => 2-Acyl-sn-glycero-3-phosphoglycerol (n-C18:1) [cytosol]. 2-Acyl-sn-glycero-3-phosphoglycerol (n-C18:1) transporter via facilitated diffusion (periplasm), no gene assigned.
- Phosphate [cytosol] + D-Glycerate 2-phosphate [periplasm] => D-Glycerate 2-phosphate [cytosol] + Phosphate [periplasm]. D Glycerate 2 phosphate phosphate antiporter periplasm, no gene assigned.
- Phosphate [cytosol] + 3-Phospho-D-glycerate [periplasm] => 3-Phospho-D-glycerate [cytosol] + Phosphate [periplasm]. 3 Phospho D glycerate phosphate antiporter periplasm, no gene assigned.
- H+ [periplasm] + 4-Hydroxyphenylacetate [periplasm] => H+ [cytosol] + 4-Hydroxyphenylacetate [cytosol]. 4 hydroxyphenylacetate transport in via proton symport periplasm, encoded by WP_069958238.1 or WP_069958955.1.
- H+ [periplasm] + 4-Hydroxy-L-threonine [periplasm] <=> 4-Hydroxy-L-threonine [cytosol] + H+ [cytosol]. 4-hydroxy-L-threonine transport, no gene assigned.
- Cis-Aconitate [periplasm] => Cis-Aconitate [cytosol]. Cisaconitate transport periplasm, no gene assigned.
- Acetate [cytosol] + H+ [cytosol] => Acetate [periplasm] + H+ [periplasm]. Acetate transport out via proton symport (periplasm), no gene assigned.
- ATP [cytosol] + H2O [cytosol] + D-Alanyl-D-alanine [periplasm] => ADP [cytosol] + D-Alanyl-D-alanine [cytosol] + H+ [cytosol] + Phosphate [cytosol]. D-alanyl-D-alanine (DalaDala) transport via ABC system (periplasm), no gene assigned.
- Arsenite [cytosol] + Sodium [periplasm] => Sodium [cytosol] + Arsenite [periplasm]. Arsenite transporter via sodium antiport (periplasm), encoded by WP_069957839.1.
- Arsenite [cytosol] + ATP [cytosol] + H2O [cytosol] => ADP [cytosol] + H+ [cytosol] + Phosphate [cytosol] + Arsenite [periplasm]. Arsenite efflux via ATP hydrolysis (periplasm) (EC 3.6.3.16), encoded by WP_069957204.1.
- ATP [cytosol] + H2O [cytosol] + L-Aspartate [periplasm] => ADP [cytosol] + L-Aspartate [cytosol] + H+ [cytosol] + Phosphate [cytosol]. L-aspartate transport via ABC system (periplasm) (EC 3.6.3.21), encoded by WP_069956878.1 and WP_069956879.1 and WP_069956880.1 and WP_069956932.1.
- ATP [cytosol] + H2O [cytosol] + Calcium [periplasm] => ADP [cytosol] + Calcium [cytosol] + H+ [cytosol] + Phosphate [cytosol]. Calcium transport via ABC system (periplasm) (EC 3.6.3.8), encoded by WP_069957151.1.
- ATP [cytosol] + H2O [cytosol] + Cys-Gly [periplasm] => ADP [cytosol] + Cys-Gly [cytosol] + H+ [cytosol] + Phosphate [cytosol]. L-Cysteinylglycine (Cys-Gly) transport via ABC system (periplasm), no gene assigned.
- CO2 [periplasm] <=> CO2 [cytosol]. CO2 transporter via diffusion (periplasm), spontaneous (no gene).
- P-Cresol [cytosol] + H+ [periplasm] => H+ [cytosol] + P-Cresol [periplasm]. P-cresol transport out via proton antiport (periplasm), no gene assigned.
- ATP [cytosol] + H2O [cytosol] + L-Carnitine [periplasm] => ADP [cytosol] + L-Carnitine [cytosol] + H+ [cytosol] + Phosphate [cytosol]. L-carnitine transport via ABC system (periplasm), encoded by WP_069956391.1 and WP_069956392.1 and WP_069956393.1.
- L-Carnitine [periplasm] + H+ [periplasm] <=> L-Carnitine [cytosol] + H+ [cytosol]. L-carnitine outward transport (H+ antiport), no gene assigned.
- ATP [cytosol] + H2O [cytosol] + D-Carnitine [periplasm] => ADP [cytosol] + D-Carnitine [cytosol] + H+ [cytosol] + Phosphate [cytosol]. D-carnitine transport via ABC system (periplasm), encoded by WP_069956391.1 and WP_069956392.1 and WP_069956393.1.
- D-Carnitine [periplasm] + H+ [periplasm] <=> D-Carnitine [cytosol] + H+ [cytosol]. D-carnitine outward transport (H+ antiport), no gene assigned.
- ATP [cytosol] + H2O [cytosol] + Crotonobetaine [periplasm] => ADP [cytosol] + Crotonobetaine [cytosol] + H+ [cytosol] + Phosphate [cytosol]. Crotonobetaine transport via ABC system (periplasm), encoded by WP_069956391.1 and WP_069956392.1 and WP_069956393.1.
- Crotonobetaine [periplasm] + H+ [periplasm] <=> Crotonobetaine [cytosol] + H+ [cytosol]. Cronobetaine outward transport (H+ antiport), no gene assigned.
- D-Alanine [periplasm] + H+ [periplasm] => D-Alanine [cytosol] + H+ [cytosol]. D-alanine transport in via proton symport (periplasm), no gene assigned.
- H+ [periplasm] + 1-deoxy-D-xylulose [periplasm] => 1-deoxy-D-xylulose [cytosol] + H+ [cytosol]. 1-deoxy-d-xyluose transport, no gene assigned.
- Ethanol [periplasm] <=> Ethanol [cytosol]. Ethanol reversible transport via diffusion (periplasm), spontaneous (no gene).
- ATP [cytosol] + Coenzyme A [cytosol] + H+ [periplasm] + Isobutyrate [periplasm] => AMP [cytosol] + H+ [cytosol] + Diphosphate [cytosol] + Isobutyryl-CoA [cytosol]. Fatty-acid--CoA ligase (isobutanoate transport via vectoral Co-A coupling), no gene assigned.
- ATP [cytosol] + Enterochelin [cytosol] + H2O [cytosol] => ADP [cytosol] + H+ [cytosol] + Phosphate [cytosol] + Enterochelin [periplasm]. Enterochelin transport2 via ABC system periplasm, encoded by WP_069958553.1.
- Formamide [cytosol] <=> Formamide [periplasm]. Formamide transport, no gene assigned.
- Phosphoenolpyruvate [cytosol] + D-Fructose [periplasm] => D-Fructose 6-phosphate [cytosol] + Pyruvate [cytosol]. Fructose transport via PEP:Pyr PTS (f6p generating) (periplasm), no gene assigned.
- ATP [cytosol] + H2O [cytosol] + Sn-Glycero-3-phosphoethanolamine [periplasm] => ADP [cytosol] + Sn-Glycero-3-phosphoethanolamine [cytosol] + H+ [cytosol] + Phosphate [cytosol]. Sn-glycerol-3-phosphoethanolamine transport via ABC system (periplasm), no gene assigned.
- ATP [cytosol] + H2O [cytosol] + Glycerophosphoglycerol [periplasm] => ADP [cytosol] + Glycerophosphoglycerol [cytosol] + H+ [cytosol] + Phosphate [cytosol]. Sn-glycerol-3-phosphoglycerol transport via ABC system (periplasm), no gene assigned.
- D-Galacturonate [periplasm] + H+ [periplasm] <=> D-Galacturonate [cytosol] + H+ [cytosol]. D-galacturonate transport via proton symport, reversible (periplasm), encoded by WP_069956849.1.
- D-Glucuronate [periplasm] + H+ [periplasm] <=> D-Glucuronate [cytosol] + H+ [cytosol]. D-glucuronate transport via proton symport, reversible (periplasm), encoded by WP_069956849.1.
- ATP [cytosol] + H2O [cytosol] + L-Glutamate [periplasm] => ADP [cytosol] + L-Glutamate [cytosol] + H+ [cytosol] + Phosphate [cytosol]. L-glutamate transport via ABC system (periplasm) (EC 3.6.3.21), encoded by WP_069956878.1 and WP_069956879.1 and WP_069956880.1 and WP_069956932.1.
- ATP [cytosol] + H2O [cytosol] + Glycerol 3-phosphate [periplasm] => ADP [cytosol] + Glycerol 3-phosphate [cytosol] + H+ [cytosol] + Phosphate [cytosol]. Sn-Glycerol 3-phosphate transport via ABC system (periplasm) (EC 3.6.3.20), no gene assigned.
- Phosphate [cytosol] + Glycerol 3-phosphate [periplasm] => Glycerol 3-phosphate [cytosol] + Phosphate [periplasm]. Glycerol-3-phosphate : phosphate antiporter (periplasm), no gene assigned.
- Glycerol [cytosol] <=> Glycerol [periplasm]. Glycerol transport via channel (periplasm), spontaneous (no gene).
- H2O [periplasm] <=> H2O [cytosol]. H2O transport via diffusion (periplasm), spontaneous (no gene).
- H2 [periplasm] <=> H2 [cytosol]. Hydrogen transport diffusion (periplasm), spontaneous (no gene).
- ATP [cytosol] + H2O [cytosol] + L-Histidine [periplasm] => ADP [cytosol] + H+ [cytosol] + L-Histidine [cytosol] + Phosphate [cytosol]. L-histidine transport via ABC system (periplasm) (EC 3.6.3.21), encoded by WP_069956878.1 and WP_069956879.1 and WP_069956880.1 and WP_069956932.1.
- H+ [periplasm] + Isocitrate [periplasm] <=> H+ [cytosol] + Isocitrate [cytosol]. ICITt kt, no gene assigned.
- ATP [cytosol] + H2O [cytosol] + L-Isoleucine [periplasm] => ADP [cytosol] + H+ [cytosol] + L-Isoleucine [cytosol] + Phosphate [cytosol]. L-isoleucine transport via ABC system (periplasm), encoded by WP_069956878.1 and WP_069956879.1 and WP_069956880.1 and WP_069956932.1.
- ATP [cytosol] + H2O [cytosol] + KDO(2)-lipid IV(A) [cytosol] => ADP [cytosol] + H+ [cytosol] + Phosphate [cytosol] + KDO(2)-lipid IV(A) [periplasm]. KDO(2)-lipid IV A transport via ABC system (periplasm), encoded by WP_069958359.1 or WP_069958701.1.
- ATP [cytosol] + H2O [cytosol] + L-Leucine [periplasm] => ADP [cytosol] + H+ [cytosol] + L-Leucine [cytosol] + Phosphate [cytosol]. L-leucine transport via ABC system (periplasm), encoded by WP_069956878.1 and WP_069956879.1 and WP_069956880.1 and WP_069956932.1.
- Methanol [periplasm] <=> Methanol [cytosol]. Methanol reversible transport via diffusion (periplasm), spontaneous (no gene).
- ATP [cytosol] + H2O [cytosol] + L-Methionine [periplasm] => ADP [cytosol] + H+ [cytosol] + L-Methionine [cytosol] + Phosphate [cytosol]. L-methionine transport via ABC system (periplasm), encoded by WP_069956878.1 and WP_069956879.1 and WP_069956880.1 and WP_069956932.1.
- Potassium [cytosol] + Ammonium [periplasm] => Ammonium [cytosol] + Potassium [periplasm]. Ammonium transport out via K+ antiport (periplasm), encoded by WP_069959455.1.
- 2 H+ [periplasm] + Oxaloacetate [periplasm] => 2 H+ [cytosol] + Oxaloacetate [cytosol]. Oxaloacetate transport via proton symport 2 H  periplasm, no gene assigned.
- Formate [cytosol] + Oxalate [periplasm] <=> Oxalate [cytosol] + Formate [periplasm]. Oxalate:Formate antiporter (periplasm), no gene assigned.
- ATP [cytosol] + H2O [cytosol] + 1,2-didodecanoyl-sn-glycerol 3-phosphate [cytosol] => ADP [cytosol] + H+ [cytosol] + Phosphate [cytosol] + 1,2-didodecanoyl-sn-glycerol 3-phosphate [periplasm]. Phosphatidate transport via ABC system (n-C12:0, periplasm), encoded by WP_069958359.1 or WP_069958701.1.
- ATP [cytosol] + H2O [cytosol] + 1,2-ditetradecanoyl-sn-glycerol 3-phosphate [cytosol] => ADP [cytosol] + H+ [cytosol] + Phosphate [cytosol] + 1,2-ditetradecanoyl-sn-glycerol 3-phosphate [periplasm]. Phosphatidate transport via ABC system (n-C14:0, periplasm), encoded by WP_069958359.1 or WP_069958701.1.
- ATP [cytosol] + H2O [cytosol] + 1,2-ditetradec-7-enoyl-sn-glycerol 3-phosphate [cytosol] => ADP [cytosol] + H+ [cytosol] + Phosphate [cytosol] + 1,2-ditetradec-7-enoyl-sn-glycerol 3-phosphate [periplasm]. Phosphatidate transport via ABC system (n-C14:1, periplasm), encoded by WP_069958359.1 or WP_069958701.1.
- ATP [cytosol] + H2O [cytosol] + 1,2-dihexadecanoyl-sn-glycerol 3-phosphate [cytosol] => ADP [cytosol] + H+ [cytosol] + Phosphate [cytosol] + 1,2-dihexadecanoyl-sn-glycerol 3-phosphate [periplasm]. Phosphatidate transport via ABC system (n-C16:0, periplasm), encoded by WP_069958359.1 or WP_069958701.1.
- ATP [cytosol] + H2O [cytosol] + 1,2-dihexadec-9-enoyl-sn-glycerol 3-phosphate [cytosol] => ADP [cytosol] + H+ [cytosol] + Phosphate [cytosol] + 1,2-dihexadec-9-enoyl-sn-glycerol 3-phosphate [periplasm]. Phosphatidate transport via ABC system (n-C16:1, periplasm), encoded by WP_069958359.1 or WP_069958701.1.
- ATP [cytosol] + H2O [cytosol] + 1,2-dioctadecanoyl-sn-glycerol 3-phosphate [cytosol] => ADP [cytosol] + H+ [cytosol] + Phosphate [cytosol] + 1,2-dioctadecanoyl-sn-glycerol 3-phosphate [periplasm]. Phosphatidate transport via ABC system (n-C18:0, periplasm), encoded by WP_069958359.1 or WP_069958701.1.
- ATP [cytosol] + H2O [cytosol] + 1,2-dioctadec-11-enoyl-sn-glycerol 3-phosphate [cytosol] => ADP [cytosol] + H+ [cytosol] + Phosphate [cytosol] + 1,2-dioctadec-11-enoyl-sn-glycerol 3-phosphate [periplasm]. Phosphatidate transport via ABC system (n-C18:1, periplasm), encoded by WP_069958359.1 or WP_069958701.1.
- Sodium [periplasm] + Phenylacetic acid [periplasm] <=> Sodium [cytosol] + Phenylacetic acid [cytosol]. Phenylacetic acid transport via sodium symport MSF, no gene assigned.
- ATP [cytosol] + H2O [cytosol] + Phosphatidylethanolamine (didodecanoyl, n-C12:0) [cytosol] => ADP [cytosol] + H+ [cytosol] + Phosphate [cytosol] + Phosphatidylethanolamine (didodecanoyl, n-C12:0) [periplasm]. Phosphatidylethanolamine transport via ABC system (n-C12:0, periplasm), encoded by WP_069958359.1 or WP_069958701.1 or WP_069959350.1.
- ATP [cytosol] + H2O [cytosol] + Phosphatidylethanolamine (ditetradecanoyl, n-C14:0) [cytosol] => ADP [cytosol] + H+ [cytosol] + Phosphate [cytosol] + Phosphatidylethanolamine (ditetradecanoyl, n-C14:0) [periplasm]. Phosphatidylethanolamine transport via ABC system (n-C14:0, periplasm), encoded by WP_069958359.1 or WP_069958701.1.
- ATP [cytosol] + H2O [cytosol] + Phosphatidylethanolamine (ditetradec-7-enoyl, n-C14:1) [cytosol] => ADP [cytosol] + H+ [cytosol] + Phosphate [cytosol] + Phosphatidylethanolamine (ditetradec-7-enoyl, n-C14:1) [periplasm]. Phosphatidylethanolamine transport via ABC system (n-C14:1, periplasm), encoded by WP_069958359.1 or WP_069958701.1.
- ATP [cytosol] + H2O [cytosol] + Phosphatidylethanolamine (dihexadecanoyl, n-C16:0) [cytosol] => ADP [cytosol] + H+ [cytosol] + Phosphate [cytosol] + Phosphatidylethanolamine (dihexadecanoyl, n-C16:0) [periplasm]. Phosphatidylethanolamine transport via ABC system (n-C16:0, periplasm), encoded by WP_069958359.1 or WP_069958701.1 or WP_069959350.1.
- ATP [cytosol] + H2O [cytosol] + Phosphatidylethanolamine (dihexadec-9enoyl, n-C16:1) [cytosol] => ADP [cytosol] + H+ [cytosol] + Phosphate [cytosol] + Phosphatidylethanolamine (dihexadec-9enoyl, n-C16:1) [periplasm]. Phosphatidylethanolamine transport via ABC system (n-C16:1, periplasm), encoded by WP_069958359.1 or WP_069958701.1 or WP_069959350.1.
- ATP [cytosol] + H2O [cytosol] + Phosphatidylethanolamine (dioctadecanoyl, n-C18:0) [cytosol] => ADP [cytosol] + H+ [cytosol] + Phosphate [cytosol] + Phosphatidylethanolamine (dioctadecanoyl, n-C18:0) [periplasm]. Phosphatidylethanolamine transport via ABC system (n-C18:0, periplasm), encoded by WP_069958359.1 or WP_069958701.1 or WP_069959350.1.
- ATP [cytosol] + H2O [cytosol] + Phosphatidylethanolamine (dioctadec-11-enoyl, n-C18:1) [cytosol] => ADP [cytosol] + H+ [cytosol] + Phosphate [cytosol] + Phosphatidylethanolamine (dioctadec-11-enoyl, n-C18:1) [periplasm]. Phosphatidylethanolamine transport via ABC system (n-C18:1, periplasm), encoded by WP_069958359.1 or WP_069958701.1 or WP_069959350.1.
- ATP [cytosol] + H2O [cytosol] + Phosphatidylglycerol (didodecanoyl, n-C12:0) [cytosol] => ADP [cytosol] + H+ [cytosol] + Phosphate [cytosol] + Phosphatidylglycerol (didodecanoyl, n-C12:0) [periplasm]. Phosphatidylglycerol transport via ABC system (n-C12:0, periplasm), encoded by WP_069958359.1 or WP_069958701.1.
- ATP [cytosol] + H2O [cytosol] + Phosphatidylglycerol (ditetradecanoyl, n-C14:0) [cytosol] => ADP [cytosol] + H+ [cytosol] + Phosphate [cytosol] + Phosphatidylglycerol (ditetradecanoyl, n-C14:0) [periplasm]. Phosphatidylglycerol transport via ABC system (n-C14:0, periplasm), encoded by WP_069958359.1 or WP_069958701.1.
- ATP [cytosol] + H2O [cytosol] + Phosphatidylglycerol (ditetradec-7-enoyl, n-C14:1) [cytosol] => ADP [cytosol] + H+ [cytosol] + Phosphate [cytosol] + Phosphatidylglycerol (ditetradec-7-enoyl, n-C14:1) [periplasm]. Phosphatidylglycerol transport via ABC system (n-C14:1, periplasm), encoded by WP_069958359.1 or WP_069958701.1.
- ATP [cytosol] + H2O [cytosol] + Phosphatidylglycerol (dihexadecanoyl, n-C16:0) [cytosol] => ADP [cytosol] + H+ [cytosol] + Phosphate [cytosol] + Phosphatidylglycerol (dihexadecanoyl, n-C16:0) [periplasm]. Phosphatidylglycerol transport via ABC system (n-C16:0, periplasm), encoded by WP_069958359.1 or WP_069958701.1.
- ATP [cytosol] + H2O [cytosol] + Phosphatidylglycerol (dihexadec-9-enoyl, n-C16:1) [cytosol] => ADP [cytosol] + H+ [cytosol] + Phosphate [cytosol] + Phosphatidylglycerol (dihexadec-9-enoyl, n-C16:1) [periplasm]. Phosphatidylglycerol transport via ABC system (n-C16:1, periplasm), encoded by WP_069958359.1 or WP_069958701.1.
- ATP [cytosol] + H2O [cytosol] + Phosphatidylglycerol (dioctadecanoyl, n-C18:0) [cytosol] => ADP [cytosol] + H+ [cytosol] + Phosphate [cytosol] + Phosphatidylglycerol (dioctadecanoyl, n-C18:0) [periplasm]. Phosphatidylglycerol transport via ABC system (n-C18:0, periplasm), encoded by WP_069958359.1 or WP_069958701.1.
- ATP [cytosol] + H2O [cytosol] + Phosphatidylglycerol (dioctadec-11-enoyl, n-C18:1) [cytosol] => ADP [cytosol] + H+ [cytosol] + Phosphate [cytosol] + Phosphatidylglycerol (dioctadec-11-enoyl, n-C18:1) [periplasm]. Phosphatidylglycerol transport via ABC system (n-C18:1, periplasm), encoded by WP_069958359.1 or WP_069958701.1.
- ATP [cytosol] + H2O [cytosol] + Phosphatidylglycerophosphate (didodecanoyl, n-C12:0) [cytosol] => ADP [cytosol] + H+ [cytosol] + Phosphate [cytosol] + Phosphatidylglycerophosphate (didodecanoyl, n-C12:0) [periplasm]. Phosphatidylglycerophosphate transport via ABC system (n-C12:0, periplasm), encoded by WP_069958359.1 or WP_069958701.1 or WP_069959350.1.
- ATP [cytosol] + H2O [cytosol] + Phosphatidylglycerophosphate (ditetradecanoyl, n-C14:0) [cytosol] => ADP [cytosol] + H+ [cytosol] + Phosphate [cytosol] + Phosphatidylglycerophosphate (ditetradecanoyl, n-C14:0) [periplasm]. Phosphatidylglycerophosphate transport via ABC system (n-C14:0, periplasm), encoded by WP_069958359.1 or WP_069958701.1.
- ATP [cytosol] + H2O [cytosol] + Phosphatidylglycerophosphate (ditetradec-7-enoyl, n-C14:1) [cytosol] => ADP [cytosol] + H+ [cytosol] + Phosphate [cytosol] + Phosphatidylglycerophosphate (ditetradec-7-enoyl, n-C14:1) [periplasm]. Phosphatidylglycerophosphate transport via ABC system (n-C14:1, periplasm), encoded by WP_069958359.1 or WP_069958701.1.
- ATP [cytosol] + H2O [cytosol] + Phosphatidylglycerophosphate (dihexadecanoyl, n-C16:0) [cytosol] => ADP [cytosol] + H+ [cytosol] + Phosphate [cytosol] + Phosphatidylglycerophosphate (dihexadecanoyl, n-C16:0) [periplasm]. Phosphatidylglycerophosphate transport via ABC system (n-C16:0, periplasm), encoded by WP_069958359.1 or WP_069958701.1 or WP_069959350.1.
- ATP [cytosol] + H2O [cytosol] + Phosphatidylglycerophosphate (dihexadec-9-enoyl, n-C16:1) [cytosol] => ADP [cytosol] + H+ [cytosol] + Phosphate [cytosol] + Phosphatidylglycerophosphate (dihexadec-9-enoyl, n-C16:1) [periplasm]. Phosphatidylglycerophosphate transport via ABC system (n-C16:1, periplasm), encoded by WP_069958359.1 or WP_069958701.1 or WP_069959350.1.
- ATP [cytosol] + H2O [cytosol] + Phosphatidylglycerophosphate (dioctadecanoyl, n-C18:0) [cytosol] => ADP [cytosol] + H+ [cytosol] + Phosphate [cytosol] + Phosphatidylglycerophosphate (dioctadecanoyl, n-C18:0) [periplasm]. Phosphatidylglycerophosphate transport via ABC system (n-C18:0, periplasm), encoded by WP_069958359.1 or WP_069958701.1 or WP_069959350.1.
- ATP [cytosol] + H2O [cytosol] + Phosphatidylglycerophosphate (dioctadec-11-enoyl, n-C18:1) [cytosol] => ADP [cytosol] + H+ [cytosol] + Phosphate [cytosol] + Phosphatidylglycerophosphate (dioctadec-11-enoyl, n-C18:1) [periplasm]. Phosphatidylglycerophosphate transport via ABC system (n-C18:1, periplasm), encoded by WP_069958359.1 or WP_069958701.1 or WP_069959350.1.
- H2O [cytosol] + Diphosphate [cytosol] => 2 Phosphate [cytosol] + H+ [periplasm]. Inorganic diphosphatase (one proton translocation) (periplasm) (EC 3.6.1.1), encoded by WP_069959118.1.
- ATP [cytosol] + H2O [cytosol] + L-Proline [periplasm] => ADP [cytosol] + H+ [cytosol] + Phosphate [cytosol] + L-Proline [cytosol]. L-proline transport via ABC system (periplasm), encoded by (WP_069956391.1 and WP_069956392.1 and WP_069956393.1) or (WP_069956878.1 and WP_069956879.1 and WP_069956880.1 and WP_069956932.1).
- ATP [cytosol] + H2O [cytosol] + Putrescine [periplasm] => ADP [cytosol] + H+ [cytosol] + Phosphate [cytosol] + Putrescine [cytosol]. Putrescine transport via ABC system (periplasm) (EC 3.6.3.31), encoded by WP_069958394.1 and WP_069958395.1 and WP_069958486.1 and WP_084005433.1.
- ATP [cytosol] + H2O [cytosol] + Salmochelin-S4 [cytosol] => ADP [cytosol] + H+ [cytosol] + Phosphate [cytosol] + Salmochelin-S4 [periplasm]. Salmochelin S4 transport via ABC system periplasm, encoded by WP_069958553.1.
- D-tartrate [periplasm] <=> D-tartrate [cytosol]. D Tartrate facilitated transport periplasm, no gene assigned.
- H+ [periplasm] + 4-Hydroxybenzoate [periplasm] <=> 4-Hydroxybenzoate [cytosol] + H+ [cytosol]. UHBZ1t LPAREN pp RPAREN, no gene assigned.
- Urea [periplasm] <=> Urea [cytosol]. Urea transport via facilitate diffusion (periplasm), no gene assigned.
- ATP [cytosol] + H2O [cytosol] + L-Valine [periplasm] => ADP [cytosol] + H+ [cytosol] + Phosphate [cytosol] + L-Valine [cytosol]. L-valine transport via ABC system (periplasm), encoded by WP_069956878.1 and WP_069956879.1 and WP_069956880.1 and WP_069956932.1.
- ATP [cytosol] + H2O [cytosol] + L-Arginine [periplasm] => ADP [cytosol] + L-Arginine [cytosol] + H+ [cytosol] + Phosphate [cytosol]. L-arginine transport via ABC system (periplasm) (EC 3.6.3.21), encoded by WP_069956878.1 and WP_069956879.1 and WP_069956880.1 and WP_069956932.1.
- L-Arginine [cytosol] + H+ [periplasm] => H+ [cytosol] + L-Arginine [periplasm]. L-arginine transport out via proton antiport (cytoplasm to periplasm), encoded by WP_069957192.1.
- H+ [periplasm] + Arsenate [periplasm] <=> Arsenate [cytosol] + H+ [cytosol]. Arsenate reversible transport via symport (periplasm), no gene assigned.
- Arsenate [cytosol] + Sodium [periplasm] => Sodium [cytosol] + Arsenate [periplasm]. Arsenate transporter via sodium antiport (periplasm), encoded by WP_069957839.1.
- ATP [cytosol] + H2O [cytosol] + L-Cysteine [periplasm] => ADP [cytosol] + L-Cysteine [cytosol] + H+ [cytosol] + Phosphate [cytosol]. L-cysteine uptake via ABC system (periplasm) (EC 3.6.3.21), no gene assigned.
- L-Cysteine [cytosol] => L-Cysteine [periplasm]. L-cysteine export via facilitated transport, encoded by WP_069957501.1 or WP_084005000.1.
- ATP [cytosol] + H2O [cytosol] + D Arabinose [periplasm] => ADP [cytosol] + H+ [cytosol] + Phosphate [cytosol] + D Arabinose [cytosol]. D-arabinose transport via ABC system (periplasm), no gene assigned.
- H+ [periplasm] + D Arabinose [cytosol] => H+ [cytosol] + D Arabinose [periplasm]. D-arabinose transport via proton antiport (periplasm), no gene assigned.
- H+ [cytosol] + Indole [cytosol] => H+ [periplasm] + Indole [periplasm]. Indole transport via proton symport, irreversible (periplasm), encoded by WP_084004887.1 or (WP_069956498.1 and WP_084004887.1) or (WP_069956498.1 and WP_084004887.1 and WP_084005455.1).
- H+ [periplasm] + Indole [periplasm] <=> H+ [cytosol] + Indole [cytosol]. Indole transport via proton symport, reversible (periplasm), no gene assigned.
- ATP [cytosol] + H2O [cytosol] + L-Lysine [periplasm] => ADP [cytosol] + H+ [cytosol] + L-Lysine [cytosol] + Phosphate [cytosol]. L-lysine transport via ABC system (periplasm) (EC 3.6.3.21), encoded by WP_069958139.1 and WP_069958140.1 and WP_069958141.1 and WP_069958142.1.
- L-Lysine [cytosol] + H+ [periplasm] => H+ [cytosol] + L-Lysine [periplasm]. L-lysine transport out via proton antiport (cytoplasm to periplasm), encoded by WP_069957192.1 or WP_069959235.1.

Genes: WP_069958238.1, WP_069958955.1, WP_069956878.1, WP_069956879.1, WP_069956880.1, WP_069956932.1, WP_069957192.1, WP_069957839.1, WP_069957204.1, WP_069957151.1, WP_069956391.1, WP_069956392.1, WP_069956393.1, WP_069957501.1, WP_084005000.1, WP_069958553.1, WP_069956849.1, WP_084004887.1, WP_069956498.1, WP_084005455.1, WP_069958359.1, WP_069958701.1, WP_069958139.1, WP_069958140.1, WP_069958141.1, WP_069958142.1, WP_069959235.1, WP_069959455.1, WP_069959350.1, WP_069959118.1, WP_069958394.1, WP_069958395.1, WP_069958486.1, WP_084005433.1